GDP-alpha-D-mannose biosynthesis in Hanseniaspora opuntiae

Class: Nucleotide-sugar biosynthesis. Proteins placed by automatic annotation (unreviewed entries).

Sub-pathway: alpha-D-mannose 1-phosphate from D-fructose 6-phosphate
Step 1 of 2: mannose-6-phosphate isomerase (EC 5.3.1.8). Genes: AWRI3578_g2394 (A0A1E5RG64)
  D-mannose 6-phosphate = D-fructose 6-phosphate [RHEA:12356]
Step 2 of 2: phosphomannomutase (EC 5.4.2.8). Genes: AWRI3578_g1750 (A0A1E5RM77)
  alpha-D-mannose 1-phosphate = D-mannose 6-phosphate [RHEA:11140]

Sub-pathway: GDP-alpha-D-mannose from alpha-D-mannose 1-phosphate (GTP route)
Step 1 of 1: mannose-1-phosphate guanylyltransferase (EC 2.7.7.13). Genes: AWRI3578_g594 (A0A1E5RXY4)
  alpha-D-mannose 1-phosphate + GTP + H(+) = GDP-alpha-D-mannose + diphosphate [RHEA:15229]
